L-proline degradation into L-glutamate in Desulfotignum phosphitoxidans DSM 13687

Class: Amino-acid degradation. Proteins placed by automatic annotation (unreviewed entries).

Sub-pathway: L-glutamate from L-proline
Step 1 of 2: proline dehydrogenase (EC 1.5.5.2). Genes: fadM (Dpo_7c00830, S0FZI2)
  L-proline + a quinone = (S)-1-pyrroline-5-carboxylate + a quinol + H(+) [RHEA:23784]
Step 2 of 2: L-glutamate gamma-semialdehyde dehydrogenase (EC 1.2.1.88). Genes: rocA (Dpo_9c00350, S0FT05)
  L-glutamate 5-semialdehyde + NAD(+) + H2O = L-glutamate + NADH + 2 H(+) [RHEA:30235]
